Polyketide sugar unit biosynthesis - Methyloraptor flagellatus
KEGG pathway mflg00523
Organism: Methyloraptor flagellatus (Prokaryotes > Bacteria > Alphaproteobacteria > Methyloraptor)
Genes are placed on KEGG's reference pathway by orthology. The organism may not use every step.
Only part of this genome's gene assignments is listed here.
Class: Metabolism > Metabolism of terpenoids and polyketides

[Reactions]
dTDP-4-oxo-6-deoxy-D-glucose <=> dTDP-4-dehydro-beta-L-rhamnose (R06514, EC 5.1.3.13). Catalysed by dTDP-4-dehydrorhamnose 3,5-epimerase: rfbC (ABS361_17515).
